Pathway: D-Amino acid metabolism - Fictibacillus phosphorivorans
KEGG pathway fpn00470
Organism: Fictibacillus phosphorivorans (Prokaryotes > Bacteria > Bacilli > Fictibacillus)
Projected from a reference pathway through KEGG orthologs, so not all of it need apply to this organism.
Class: Metabolism > Metabolism of other amino acids

Staphylopine biosynthesis, L-histidine => staphylopine (module M00949, partly present):
Step 1: L-Histidine <=> D-Histidine. Reaction R12313. No gene is listed for this step.
Step 2: D-Histidine => (2S)-2-Amino-4-{[(1R)-1-carboxy-2-(1H-imidazol-4-yl)ethyl]amino}butanoate. S-Adenosyl-L-methionine + D-Histidine <=> (2S)-2-Amino-4-{[(1R)-1-carboxy-2-(1H-imidazol-4-yl)ethyl]amino}butanoate + 5'-Methylthioadenosine (R12341, EC 2.5.1.152). Catalysed by histidine 2-aminobutanoyltransferase: ABE65_005805.
Step 3: (2S)-2-Amino-4-{[(1R)-1-carboxy-2-(1H-imidazol-4-yl)ethyl]amino}butanoate => Staphylopine. Staphylopine + NADP+ + H2O <=> (2S)-2-Amino-4-{[(1R)-1-carboxy-2-(1H-imidazol-4-yl)ethyl]amino}butanoate + Pyruvate + NADPH + H+ (R12237, EC 1.5.1.52). Catalysed by staphylopine/pseudopaline/yersinopine dehydrogenase: ABE65_005810.

Further reactions:
- D-Ornithine <=> 5-Amino-2-oxopentanoic acid. D-Ornithine + 2-Oxo acid <=> 5-Amino-2-oxopentanoic acid + D-Amino acid (R02459, EC 2.6.1.21). Catalysed by D-alanine transaminase: ABE65_009595.
- D-Arginine <=> 5-Guanidino-2-oxopentanoate. D-Arginine + 2-Oxo acid <=> 5-Guanidino-2-oxopentanoate + D-Amino acid (R02924, EC 2.6.1.21). Catalysed by D-alanine transaminase: ABE65_009595.
- L-Alanine <=> D-Alanine (R00401, EC 5.1.1.1). Catalysed by alanine racemase: ABE65_001185.
- D-Alanine <=> Pyruvate. D-Alanine + 2-Oxoglutarate <=> Pyruvate + D-Glutamate (R01148, EC 2.6.1.21). Catalysed by D-alanine transaminase: ABE65_009595.
- D-Alanine => D-Alanyl-D-alanine. ATP + 2 D-Alanine <=> ADP + Orthophosphate + D-Alanyl-D-alanine (R01150, EC 6.3.2.4). Catalysed by D-alanine-D-alanine ligase: ABE65_013235.
- D-Alanine <=> Pyruvate. D-Amino acid + Pyruvate <=> 2-Oxo acid + D-Alanine (R01344, EC 2.6.1.21). Catalysed by D-alanine transaminase: ABE65_009595.
- D-Glutamine => D-Glutamate. D-Glutamine + H2O <=> D-Glutamate + Ammonia (R01579, EC 3.5.1.2). Catalysed by phosphoribosylformylglycinamidine synthase subunit PurQ / glutaminase: ABE65_001375.
- D-Glutamate => UDP-N-acetylmuramoyl-L-alanyl-D-glutamate. ATP + UDP-N-acetylmuramoyl-L-alanine + D-Glutamate <=> ADP + Orthophosphate + UDP-N-acetylmuramoyl-L-alanyl-D-glutamate (R02783, EC 6.3.2.9). Catalysed by UDP-N-acetylmuramoylalanine--D-glutamate ligase: murD (ABE65_008165).
- L-Glutamate <=> D-Glutamate (R00260, EC 5.1.1.3). Catalysed by glutamate racemase: ABE65_015200.
- D-Phenylalanine <=> Phenylpyruvate. D-Phenylalanine + 2-Oxoglutarate <=> Phenylpyruvate + D-Glutamate (R01582, EC 2.6.1.21). Catalysed by D-alanine transaminase: ABE65_009595.
- LL-2,6-Diaminoheptanedioate <=> meso-2,6-Diaminoheptanedioate (R02735, EC 5.1.1.7). Catalysed by diaminopimelate epimerase: ABE65_016515.
- meso-2,6-Diaminoheptanedioate => L-Lysine. meso-2,6-Diaminoheptanedioate <=> L-Lysine + CO2 (R00451, EC 4.1.1.20). Catalysed by diaminopimelate decarboxylase: ABE65_013390.
- D-Lysine => 6-Amino-2-oxohexanoate. D-Lysine + 2-Oxo acid <=> 6-Amino-2-oxohexanoate + D-Amino acid (R02851, EC 2.6.1.21). Catalysed by D-alanine transaminase: ABE65_009595.
- Pseudopaline + NADP+ + H2O <=> N-[(3S)-3-Amino-3-carboxypropyl]-L-histidine + 2-Oxoglutarate + NADPH + H+ (R13703). Catalysed by staphylopine/pseudopaline/yersinopine dehydrogenase: ABE65_005810.
